Organism: Petunia axillaris
Source: MapMan bin assignment (PLAZA 5.0)

LRR-domain (9):
Peaxi162Scf00003g00203, Peaxi162Scf00016g00136, Peaxi162Scf00025g00291, Peaxi162Scf00064g00217, Peaxi162Scf00098g00073, Peaxi162Scf00520g00051, Peaxi162Scf00546g00038, Peaxi162Scf00560g00042, Peaxi162Scf01415g00005

Glycosylation (4):
Peaxi162Scf00053g00006, Peaxi162Scf00064g00333, Peaxi162Scf00057g00420, Peaxi162Scf00205g00121

MapMan bin: Cell wall organisation > cell wall proteins > hydroxyproline-rich glycoprotein activities > extensin activities
Identifier: 21.4.1.3
Parent bin: Cell wall organisation > cell wall proteins > hydroxyproline-rich glycoprotein activities
Child terms with annotated genes: Cell wall organisation > cell wall proteins > hydroxyproline-rich glycoprotein activities > extensin activities > LRR-domain extensin (9); Cell wall organisation > cell wall proteins > hydroxyproline-rich glycoprotein activities > extensin activities > extensin glycosylation (4)
